Glycogen biosynthesis in Nakamurella flava

Class: Glycan biosynthesis. Proteins placed by automatic annotation (unreviewed entries).

Member: glucose-1-phosphate adenylyltransferase (EC 2.7.7.27). Genes: glgC (FDO65_05225, A0A4U6QL75)
  alpha-D-glucose 1-phosphate + ATP + H(+) = ADP-alpha-D-glucose + diphosphate [RHEA:12120]
Member: maltokinase (EC 2.7.1.175). Genes: FDO65_02315 (A0A4V6CSL1)
  D-maltose + ATP = alpha-maltose 1-phosphate + ADP + H(+) [RHEA:31915]
Other members. Genes: glgB (FDO65_02310, A0A4U6QN45)
